EMBL GEMs Terribacillus aidingensis MP602: Inorganic Ion Transport and Metabolism
Organism: Terribacillus aidingensis MP602
20 reactions and 7 genes.
The model file names no subsystems; reactions are grouped by the subsystem or pathway that their identifiers have in BiGG, VMH, KEGG or MetaCyc, so a group may be only a fragment of its pathway.

1. Calcium / sodium antiporter (1:1)
   Calcium [cytosol] + Sodium [periplasm] ⇌ Sodium [cytosol] + Calcium [periplasm]
   Genes: WP_038563188.1

2. Cadmium (+2) transport in via permease (no H+)
   Cadmium [periplasm] → Cadmium [cytosol]
   Genes: WP_038563708.1

3. Chloride transport out via proton antiport (2:1) (periplasm)
   H+ [cytosol] + 2 Chloride [periplasm] → 2 Chloride [cytosol] + H+ [periplasm]

4. Cobalt transport in via permease (no H+)
   Co2+ [periplasm] → Co2+ [cytosol]
   Genes: WP_038563708.1

5. Copper transport in via permease (no H+)
   Cu2+ [periplasm] → Cu2+ [cytosol]
   Genes: WP_038563708.1

6. FMNH2-dependent monooxygenase (methanesulfonate), EC 1.14.14.5
   Reduced FMN + Methanesulfonate + O2 → Formaldehyde + FMN + H+ + H2O + Sulfite  (cytosol)
   Genes: WP_038563811.1

7. Iron (II) transport via ABC system (periplasm)
   ATP [cytosol] + H2O [cytosol] + Fe2+ [periplasm] → ADP [cytosol] + Fe2+ [cytosol] + H+ [cytosol] + Phosphate [cytosol]
   Genes: WP_051748282.1

8. Iron (+2) transport in via permease (no H+)
   Fe2+ [periplasm] → Fe2+ [cytosol]
   Genes: WP_038563708.1

9. Fe-enterobactin transport via ABC system (periplasm), EC 3.6.3.34
   ATP [cytosol] + H2O [cytosol] + Fe-enterobactin [periplasm] → ADP [cytosol] + Fe-enterobactin [cytosol] + H+ [cytosol] + Phosphate [cytosol]

10. Fe-enterobactin reduction (Fe(III)-unloading)
   2 Fe-enterobactin + Reduced FMN → 2 Enterochelin + 2 Fe2+ + FMN + 2 H+  (cytosol)

11. Enterochelin transport (secretion periplasm)
   Enterochelin [periplasm] + H+ [periplasm] → H+ [cytosol] + Enterochelin [extracellular space]

12. Potassium transport out via proton antiport (periplasm)
   Potassium [cytosol] + H+ [periplasm] → H+ [cytosol] + Potassium [periplasm]
   Genes: WP_038560569.1

13. Magnesium (Mg+2) ABC transporter (ubtake, periplasm), EC 3.6.3.2
   ATP [cytosol] + H2O [cytosol] + Magnesium [periplasm] → ADP [cytosol] + H+ [cytosol] + Magnesium [cytosol] + Phosphate [cytosol]
   Genes: WP_038565090.1 or WP_038565319.1

14. Manganese transport in via permease (no H+)
   Mn2+ [periplasm] → Mn2+ [cytosol]
   Genes: WP_038563708.1

15. Sodium transport out via proton antiport (cytoplasm to periplasm)
   Sodium [cytosol] + H+ [periplasm] → H+ [cytosol] + Sodium [periplasm]
   Genes: WP_038560569.1

16. Ammonia reversible transport (periplasm)
   Ammonium [periplasm] ⇌ Ammonium [cytosol]
   Genes: none (spontaneous)

17. Nickle (Ni+2) transport out via proton antiport (periplasm)
   Nickel [cytosol] + H+ [periplasm] → H+ [cytosol] + Nickel [periplasm]

18. Phosphate reversible transport via symport (periplasm)
   H+ [periplasm] + Phosphate [periplasm] ⇌ H+ [cytosol] + Phosphate [cytosol]

19. Sulfate transport in via proton symport (periplasm to cytoplasm)
   H+ [periplasm] + Sulfate [periplasm] → H+ [cytosol] + Sulfate [cytosol]

20. Zinc transport in via permease (no H+)
   Zinc [periplasm] → Zinc [cytosol]
   Genes: WP_038563708.1